# Quorum sensing - Sulfolobus sp. E11-6
KEGG pathway sulo02024
Organism: Sulfolobus sp. E11-6 (Prokaryotes > Archaea > Thermoproteota > Sulfolobus)
Projected from a reference pathway through KEGG orthologs, so not all of it need apply to this organism.
Class: Cellular Processes > Cellular community - prokaryotes

Quorum sensing (QS) is a regulatory system that allows bacteria to share information about cell density and adjust gene expression accordingly. All QS bacteria produce and release chemical signal molecules called autoinducers (AIs) that increase in concentration as a function of cell density. The most commonly studied AIs belong to one of the following three categories: acylated homoserine lactones, also referred to as AI-1, used by Gram-negative bacteria; peptide signals, used by Gram-positive bacteria; and AI-2, used by both Gram-negative and Gram-positive bacteria. QS can be divided into at least 4 steps: production of AIs by the bacterial cell; release of AIs, either actively or passively, into the surrounding environment; recognition of AIs by specific receptors; and leading to changes in gene regulation once they exceed a threshold concentration. The processes controlled by QS include virulence, competence, conjugation, antibiotic production, motility, sporulation, and biofilm formation.

[Genes]
* GFS33_12840: anthranilate synthase component I [K01657; EC 4.1.3.27]
* GFS33_12835: aminodeoxychorismate/anthranilate synthase component II [K01658; EC 4.1.3.27]
* GFS33_05085: ABC transporter substrate-binding protein [K01999]
* GFS33_05100: branched-chain amino acid ABC transporter permease [K01997]
* GFS33_05105: branched-chain amino acid ABC transporter permease [K01998]
* GFS33_05090: ATP-binding cassette domain-containing protein [K01995]
* GFS33_05095: ATP-binding cassette domain-containing protein [K01996]
* GFS33_10715: MBL fold metallo-hydrolase [K13075; EC 3.1.1.81]
* GFS33_10760: MBL fold metallo-hydrolase [K13075; EC 3.1.1.81]
* GFS33_04200: AMP-binding protein [K01897; EC 6.2.1.3]
* GFS33_09655: AMP-binding protein [K01897; EC 6.2.1.3]
* GFS33_05920: ABC transporter substrate-binding protein [K02035]
* GFS33_07455: peptide ABC transporter substrate-binding protein [K02035]
* GFS33_05925: ABC transporter permease subunit [K02033]
* GFS33_07450: ABC transporter permease subunit [K02033]
* GFS33_05915: ABC transporter permease subunit [K02034]
* GFS33_07445: ABC transporter permease subunit [K02034]
* GFS33_05910: ATP-binding cassette domain-containing protein [K02031]
* GFS33_07440: ATP-binding cassette domain-containing protein [K02031]
* GFS33_05905: ATP-binding cassette domain-containing protein [K02032]
* GFS33_07435: ATP-binding cassette domain-containing protein [K02032]
* secY (GFS33_13510): preprotein translocase subunit SecY [K03076]
* GFS33_12450: signal recognition particle protein [K03106; EC 3.6.5.4]
